Organism: Petrotoga halophila DSM 16923. Proteins placed by automatic annotation (unreviewed entries).

Member: glycine hydroxymethyltransferase (EC 2.1.2.1). Genes: glyA (AA81_09135, A0A2S5EFZ9)
  (6R)-5,10-methylene-5,6,7,8-tetrahydrofolate + glycine + H2O = (6S)-5,6,7,8-tetrahydrofolate + L-serine [RHEA:15481]
Member: methylenetetrahydrofolate reductase (NADH) (EC 1.5.1.54); methylenetetrahydrofolate reductase [NAD(P)H] (EC 1.5.1.20). Genes: AA81_02185 (A0A2S5EK81)
  (6S)-5-methyl-5,6,7,8-tetrahydrofolate + NAD(+) = (6R)-5,10-methylene-5,6,7,8-tetrahydrofolate + NADH + H(+) [RHEA:19821]
Member: formate--tetrahydrofolate ligase (EC 6.3.4.3). Genes: fhs (AA81_10945, A0A2S5EDB8), fhs (AA81_10675, A0A2S5EDM0)
  (6S)-5,6,7,8-tetrahydrofolate + formate + ATP = (6R)-10-formyltetrahydrofolate + ADP + phosphate [RHEA:20221]
Member: methenyltetrahydrofolate cyclohydrolase (EC 3.5.4.9); methylenetetrahydrofolate dehydrogenase (NADP(+)) (EC 1.5.1.5). Genes: folD (AA81_10950, A0A2S5ED22), folD (AA81_10680, A0A2S5EDY3)
  (6R)-5,10-methenyltetrahydrofolate + H2O = (6R)-10-formyltetrahydrofolate + H(+) [RHEA:23700]
  (6R)-5,10-methylene-5,6,7,8-tetrahydrofolate + NADP(+) = (6R)-5,10-methenyltetrahydrofolate + NADPH [RHEA:22812]

Pathway: tetrahydrofolate interconversion (one-carbon metabolism) in Petrotoga halophila DSM 16923.
